# Terpenoid backbone biosynthesis - Orrella daihaiensis
KEGG pathway odh00900
Organism: Orrella daihaiensis (Prokaryotes > Bacteria > Betaproteobacteria > Orrella)
The steps and any description are KEGG's general ones. This genome's genes are matched to them by orthology.
Only part of this genome's gene assignments is listed here.
Class: Metabolism > Metabolism of terpenoids and polyketides

## C5 isoprenoid biosynthesis, non-mevalonate pathway (module M00096, partly present)
1) D-Glyceraldehyde 3-phosphate + Pyruvate <=> 1-Deoxy-D-xylulose 5-phosphate. Pyruvate + D-Glyceraldehyde 3-phosphate <=> 1-Deoxy-D-xylulose 5-phosphate + CO2 (R05636, EC 2.2.1.7). Catalysed by 1-deoxy-D-xylulose-5-phosphate synthase: dxs (DHf2319_08145).
2) 1-Deoxy-D-xylulose 5-phosphate => 2-C-Methyl-D-erythritol 4-phosphate. 2-C-Methyl-D-erythritol 4-phosphate + NADP+ <=> 1-Deoxy-D-xylulose 5-phosphate + NADPH + H+ (R05688, EC 1.1.1.267). Catalysed by 1-deoxy-D-xylulose-5-phosphate reductoisomerase: DHf2319_07650.
3) 2-C-Methyl-D-erythritol 4-phosphate => 4-(Cytidine 5'-diphospho)-2-C-methyl-D-erythritol. 2-C-Methyl-D-erythritol 4-phosphate + CTP <=> 4-(Cytidine 5'-diphospho)-2-C-methyl-D-erythritol + Diphosphate (R05633, EC 2.7.7.60). Catalysed by 2-C-methyl-D-erythritol 4-phosphate cytidylyltransferase: DHf2319_03875.
4) 4-(Cytidine 5'-diphospho)-2-C-methyl-D-erythritol => 2-Phospho-4-(cytidine 5'-diphospho)-2-C-methyl-D-erythritol. 4-(Cytidine 5'-diphospho)-2-C-methyl-D-erythritol + ATP <=> 2-Phospho-4-(cytidine 5'-diphospho)-2-C-methyl-D-erythritol + ADP (R05634, EC 2.7.1.148). Catalysed by 4-diphosphocytidyl-2-C-methyl-D-erythritol kinase: ispE (DHf2319_02295).
5) 2-Phospho-4-(cytidine 5'-diphospho)-2-C-methyl-D-erythritol => 2-C-Methyl-D-erythritol 2,4-cyclodiphosphate. 2-Phospho-4-(cytidine 5'-diphospho)-2-C-methyl-D-erythritol <=> 2-C-Methyl-D-erythritol 2,4-cyclodiphosphate + CMP (R05637, EC 4.6.1.12). Catalysed by 2-C-methyl-D-erythritol 2,4-cyclodiphosphate synthase: DHf2319_03880.
6) 2-C-Methyl-D-erythritol 2,4-cyclodiphosphate => 1-Hydroxy-2-methyl-2-butenyl 4-diphosphate. 2-C-Methyl-D-erythritol 2,4-cyclodiphosphate + 2 Reduced ferredoxin <=> 1-Hydroxy-2-methyl-2-butenyl 4-diphosphate + H2O + 2 Oxidized ferredoxin (R08689, EC 1.17.7.1). Catalysed by (E)-4-hydroxy-3-methylbut-2-enyl-diphosphate synthase: ispG (DHf2319_05020). Alternatively: 1-Hydroxy-2-methyl-2-butenyl 4-diphosphate + H2O + Oxidized flavodoxin <=> 2-C-Methyl-D-erythritol 2,4-cyclodiphosphate + Reduced flavodoxin (R10859, EC 1.17.7.3). Catalysed by (E)-4-hydroxy-3-methylbut-2-enyl-diphosphate synthase: ispG.
7) 1-Hydroxy-2-methyl-2-butenyl 4-diphosphate => Isopentenyl diphosphate. 1-Hydroxy-2-methyl-2-butenyl 4-diphosphate + 2 Reduced ferredoxin + 2 H+ <=> Isopentenyl diphosphate + 2 Oxidized ferredoxin + H2O (R05884, EC 1.17.7.4). Catalysed by 4-hydroxy-3-methylbut-2-en-1-yl diphosphate reductase: ispH (DHf2319_08610).
8) Isopentenyl diphosphate <=> Dimethylallyl diphosphate. Reaction R01123.

## C10-C20 isoprenoid biosynthesis, bacteria (module M00364, partly present)
1) Dimethylallyl diphosphate + Isopentenyl diphosphate => Geranyl diphosphate. Dimethylallyl diphosphate + Isopentenyl diphosphate <=> Diphosphate + Geranyl diphosphate (R01658, EC 2.5.1.1). Catalysed by farnesyl diphosphate synthase: DHf2319_08150.
2) Geranyl diphosphate + Isopentenyl diphosphate => trans,trans-Farnesyl diphosphate. Geranyl diphosphate + Isopentenyl diphosphate <=> Diphosphate + trans,trans-Farnesyl diphosphate (R02003, EC 2.5.1.10). Catalysed by farnesyl diphosphate synthase: DHf2319_08150.
3) trans,trans-Farnesyl diphosphate + Isopentenyl diphosphate => Geranylgeranyl diphosphate. Reaction R02061.

## Further reactions
- Acetyl-CoA <=> Acetoacetyl-CoA. 2 Acetyl-CoA <=> CoA + Acetoacetyl-CoA (R00238, EC 2.3.1.9). Catalysed by acetyl-CoA C-acetyltransferase: DHf2319_06465, DHf2319_07790, DHf2319_08625.
- trans-Anhydromevalonate 5-phosphate => Isopentenyl phosphate. trans-Anhydromevalonate 5-phosphate <=> Isopentenyl phosphate + CO2 (R12895, EC 4.1.1.126). Catalysed by flavin prenyltransferase: DHf2319_12585.
- 1-Hydroxy-2-methyl-2-butenyl 4-diphosphate => Dimethylallyl diphosphate. Dimethylallyl diphosphate + 2 Oxidized ferredoxin + H2O <=> 1-Hydroxy-2-methyl-2-butenyl 4-diphosphate + 2 Reduced ferredoxin + 2 H+ (R08210, EC 1.17.7.4). Catalysed by 4-hydroxy-3-methylbut-2-en-1-yl diphosphate reductase: ispH.
- trans,trans-Farnesyl diphosphate => di-trans,poly-cis-Undecaprenyl diphosphate. trans,trans-Farnesyl diphosphate + 8 Isopentenyl diphosphate <=> di-trans,poly-cis-Undecaprenyl diphosphate + 8 Diphosphate (R06447, EC 2.5.1.31). Catalysed by undecaprenyl diphosphate synthase: uppS (DHf2319_07660).
- trans,trans-Farnesyl diphosphate => all-trans-Octaprenyl diphosphate. trans,trans-Farnesyl diphosphate + 5 Isopentenyl diphosphate <=> all-trans-Octaprenyl diphosphate + 5 Diphosphate (R09248, EC 2.5.1.90). Catalysed by octaprenyl-diphosphate synthase: ispB (DHf2319_01805).
- S-Farnesyl protein => Protein C-terminal S-farnesyl-L-cysteine. S-Farnesyl protein + H2O <=> Protein C-terminal S-farnesyl-L-cysteine + Peptide (R09845, EC 3.4.24.84). Catalysed by STE24 endopeptidase: DHf2319_04680.
